XMP biosynthesis via de novo pathway in Kocuria rhizophila DC2201

Class: Purine metabolism. Proteins placed by automatic annotation (unreviewed entries).

Sub-pathway: XMP from IMP
Step 1 of 1: IMP dehydrogenase (EC 1.1.1.205). Genes: guaB (KRH_06780, B2GJJ6)
  IMP + NAD(+) + H2O = XMP + NADH + H(+) [RHEA:11708]
